A KEGG organism pathway
Organism: Planococcus daihaiensis (Prokaryotes > Bacteria > Bacilli > Planococcus)
Projected from a reference pathway through KEGG orthologs, so not all of it need apply to this organism.
Only part of this genome's gene assignments is listed here.

Reactions
5'-Phosphoribosyl-N-formylglycinamide => 2-(Formamido)-N1-(5'-phosphoribosyl)acetamidine. ATP + 5'-Phosphoribosyl-N-formylglycinamide + L-Glutamine + H2O <=> ADP + Orthophosphate + 2-(Formamido)-N1-(5'-phosphoribosyl)acetamidine + L-Glutamate (R04463, EC 6.3.5.3). Catalysed by phosphoribosylformylglycinamidine synthase subunit PurL: purL (DHX103_12515).
2-(Formamido)-N1-(5'-phosphoribosyl)acetamidine => Aminoimidazole ribotide. ATP + 2-(Formamido)-N1-(5'-phosphoribosyl)acetamidine <=> ADP + Orthophosphate + Aminoimidazole ribotide (R04208, EC 6.3.3.1). Catalysed by phosphoribosylformylglycinamidine cyclo-ligase: purM (DHX103_12525).
1-(5'-Phosphoribosyl)-5-amino-4-(N-succinocarboxamide)-imidazole <=> 1-(5'-Phosphoribosyl)-5-amino-4-imidazolecarboxamide. 1-(5'-Phosphoribosyl)-5-amino-4-(N-succinocarboxamide)-imidazole <=> Fumarate + 1-(5'-Phosphoribosyl)-5-amino-4-imidazolecarboxamide (R04559, EC 4.3.2.2). Catalysed by adenylosuccinate lyase: purB (DHX103_12495).
N6-(1,2-Dicarboxyethyl)-AMP => AMP. N6-(1,2-Dicarboxyethyl)-AMP <=> Fumarate + AMP (R01083, EC 4.3.2.2). Catalysed by adenylosuccinate lyase: purB.
Xanthosine 5'-phosphate => GMP. ATP + Xanthosine 5'-phosphate + Ammonia <=> AMP + Diphosphate + GMP (R01230, EC 6.3.5.2). Catalysed by GMP synthase (glutamine-hydrolysing): guaA (DHX103_12450).
Xanthosine 5'-phosphate => GMP. ATP + Xanthosine 5'-phosphate + L-Glutamine + H2O <=> AMP + Diphosphate + GMP + L-Glutamate (R01231, EC 6.3.5.2). Catalysed by GMP synthase (glutamine-hydrolysing): guaA.
Hypoxanthine => IMP. IMP + Diphosphate <=> Hypoxanthine + 5-Phospho-alpha-D-ribose 1-diphosphate (R01132, EC 2.4.2.8). Catalysed by hypoxanthine phosphoribosyltransferase: hpt (DHX103_08015).
Xanthine => Xanthosine 5'-phosphate. Xanthosine 5'-phosphate + Diphosphate <=> Xanthine + 5-Phospho-alpha-D-ribose 1-diphosphate (R02142, EC 2.4.2.8). Catalysed by hypoxanthine phosphoribosyltransferase: hpt.
GMP => IMP. IMP + Ammonia + NADP+ <=> GMP + NADPH + H+ (R01134, EC 1.7.1.7). Catalysed by GMP reductase: guaC (DHX103_01215).
Guanine => GMP. GMP + Diphosphate <=> Guanine + 5-Phospho-alpha-D-ribose 1-diphosphate (R01229, EC 2.4.2.8). Catalysed by hypoxanthine phosphoribosyltransferase: hpt.
N6-Succino-2-amino-2'-deoxyadenylate => dZMP. N6-Succino-2-amino-2'-deoxyadenylate <=> dZMP + Fumarate (R12851, EC 4.3.2.2). Catalysed by adenylosuccinate lyase: purB.

This pathway is Purine metabolism - Planococcus daihaiensis.
KEGG pathway pdai00230
Class: Metabolism > Nucleotide metabolism
